One subsystem of KBase model GCF_000349945.1, a genome-scale metabolic model of Azoarcus sp. KH32C: 13 reactions and 19 genes.
The model file names no subsystems; reactions are grouped by the subsystem or pathway that their identifiers have in BiGG, VMH, KEGG or MetaCyc, so a group may be only a fragment of its pathway.

1. chorismate:L-glutamine aminotransferase, EC 2.6.1.85
   L-Glutamine + Chorismate <-> L-Glutamate + ADC  (cytosol)
   Genes: AZKH_RS18195 or AZKH_RS18195 or AZKH_RS11980
   KEGG R01716

2. 7,8-dihydropteroate:L-glutamate ligase (ADP-forming), EC 6.3.2.12, 6.3.2.17
   ATP + L-Glutamate + Dihydropteroate -> ADP + Phosphate + H+ + Dihydrofolate  (cytosol)
   Genes: AZKH_RS23715 and AZKH_RS15360
   KEGG R02237

3. Tetrahydrofolate:L-glutamate gamma-ligase (ADP-forming), EC 6.3.2.17
   ATP + L-Glutamate + Tetrahydrofolate -> ADP + Phosphate + H+ + THF-L-glutamate  (cytosol)
   Genes: AZKH_RS23715 and AZKH_RS15360
   KEGG R00942

4. 4-amino-4-deoxychorismate pyruvate-lyase, EC 4.1.3.38
   ADC -> Pyruvate + H+ + ABEE  (cytosol)
   Genes: AZKH_RS11980
   KEGG R05553

5. 2-amino-4-hydroxy-6-hydroxymethyl-7,8-dihydropteridine-diphosphate:4-aminobenzoate 2-amino-4-hydroxydihydropteridine-6-methenyltransferase, EC 2.5.1.15
   ABEE + 2-Amino-4-hydroxy-6-hydroxymethyl-7-8-dihydropteridinediphosphate -> PPi + H+ + Dihydropteroate  (cytosol)
   Genes: AZKH_RS15215
   KEGG R03067

6. 2-amino-4-hydroxy-6-hydroxymethyl-7,8-dihydropteridine:4-aminobenzoate 2-amino-4-hydroxydihydropteridine-6-methenyltransferase, EC 2.5.1.15
   ABEE + 6-hydroxymethyl dihydropterin <-> H2O + Dihydropteroate  (cytosol)
   Genes: AZKH_RS15215
   KEGG R03066

7. GTP 8,9-hydrolase, EC 3.5.4.16
   H2O + GTP -> Formamidopyrimidine nucleoside triphosphate  (cytosol)
   Genes: (AZKH_RS23985 and AZKH_RS10190) or AZKH_RS05845
   KEGG R00428

8. formamidopyrimidine nucleoside triphosphate amidohydrolase, EC 3.5.4.16
   H2O + Formamidopyrimidine nucleoside triphosphate <-> Formate + H+ + 2,5-Diaminopyrimidine nucleoside triphosphate  (cytosol)
   Genes: (AZKH_RS23985 and AZKH_RS10190) or AZKH_RS05845
   KEGG R05046

9. 2,5-Diaminopyrimidine nucleoside triphosphate mutase, EC 3.5.4.16
   2,5-Diaminopyrimidine nucleoside triphosphate <-> 2,5-Diamino-6-(5'-triphosphoryl-3',4'-trihydroxy-2'-oxopentyl)- amino-4-oxopyrimidine  (cytosol)
   Genes: (AZKH_RS23985 and AZKH_RS10190) or AZKH_RS05845
   KEGG R05048

10. 2-Amino-4-hydroxy-6-(erythro-1,2,3-trihydroxypropyl) dihydropteridine triphosphate hydrolase, EC 3.5.4.16
   2,5-Diamino-6-(5'-triphosphoryl-3',4'-trihydroxy-2'-oxopentyl)- amino-4-oxopyrimidine -> H2O + 7,8-Dihydroneopterin 3'-triphosphate  (cytosol)
   Genes: (AZKH_RS23985 and AZKH_RS10190) or AZKH_RS05845
   KEGG R04639

11. 2-Amino-4-hydroxy-6-(erythro-1,2,3-trihydroxypropyl) dihydropteridine triphosphate phosphohydrolase (alkaline optimum), EC 3.1.3.1
   3 H2O + 7,8-Dihydroneopterin 3'-triphosphate -> 3 Phosphate + 3 H+ + Dihydroneopterin  (cytosol)
   Genes: AZKH_RS01310 and AZKH_RS16980 and AZKH_RS22430 and AZKH_RS04115 and AZKH_RS24965 and AZKH_RS26345 and AZKH_RS01305
   KEGG R04620

12. 2-amino-4-hydroxy-6-(D-erythro-1,2,3-trihydroxypropyl)-7,8-dihydropteridine glycolaldehyde-lyase, EC 4.1.2.25
   Dihydroneopterin <-> Glycolaldehyde + 6-hydroxymethyl dihydropterin  (cytosol)
   Genes: AZKH_RS23730 and AZKH_RS06225 and AZKH_RS24160
   KEGG R03504

13. ATP:2-amino-4-hydroxy-6-hydroxymethyl-7,8-dihydropteridine 6'-pyrophosphotransferase, EC 2.7.6.3
   ATP + 6-hydroxymethyl dihydropterin <-> AMP + H+ + 2-Amino-4-hydroxy-6-hydroxymethyl-7-8-dihydropteridinediphosphate  (cytosol)
   Genes: AZKH_RS17105
   KEGG R03503

Subsystem: Folate biosynthesis